FAD biosynthesis in Aliiglaciecola lipolytica E3

Class: Cofactor biosynthesis. Proteins placed by automatic annotation (unreviewed entries).

Sub-pathway: FAD from FMN
Step 1 of 1: FAD synthase (EC 2.7.7.2); riboflavin kinase (EC 2.7.1.26). Genes: ribF (GLIP_1787, K6XRW2)
  FMN + ATP + H(+) = FAD + diphosphate [RHEA:17237]
  riboflavin + ATP = FMN + ADP + H(+) [RHEA:14357]
